# Bacterial chemotaxis - Borreliella japonica
KEGG pathway bjo02030
Organism: Borreliella japonica (Prokaryotes > Bacteria > Spirochaetota > Borreliella)
Projected from a reference pathway through KEGG orthologs, so not all of it need apply to this organism.
Class: Cellular Processes > Cell motility

Interactions and regulation (reference wiring, genes placed by orthology):
Key: -> activation, -| inhibition, => induced expression, =| repressed expression, --- binding, -+- dissociation, ..> indirect effect, -/- lost interaction, ... state change.
QIA21_03425 [cheA]/QIA21_03975 [cheA] -> QIA21_03345 [cheY]/QIA21_03440 [cheY]/QIA21_03990 [cheY]; QIA21_02645 [cheB]/QIA21_03430 [cheB] (phosphorylation)
QIA21_02645 [cheB]/QIA21_03430 [cheB] -> QIA21_03485 [mcp] group (QIA21_03485 [mcp], QIA21_03575 [mcp], QIA21_03580 [mcp], QIA21_04030 [mcp], QIA21_04035 [mcp]) (demethylation, inhibition)
QIA21_03485 [mcp] group -> the complex of QIA21_02150 [cheW]/QIA21_03415 [cheW]/QIA21_03980 [cheW] + QIA21_03425 [cheA]/QIA21_03975 [cheA]
QIA21_03345 [cheY]/QIA21_03440 [cheY]/QIA21_03990 [cheY] ..> the complex of fliN + fliM + fliG/QIA21_01705 [fliG]
the complex of fliN + fliM + fliG/QIA21_01705 [fliG] ..> the complex of QIA21_02000 [motA] + motB
QIA21_03625 [cheD] -> QIA21_03485 [mcp] group
QIA21_00815 [cheR]/QIA21_02640 [cheR] -> QIA21_03485 [mcp] group (methylation, inhibition)
QIA21_03985 [cheX] -| QIA21_03345 [cheY]/QIA21_03440 [cheY]/QIA21_03990 [cheY] (dephosphorylation)
fliN -| QIA21_03345 [cheY]/QIA21_03440 [cheY]/QIA21_03990 [cheY] (dephosphorylation)

Genes:
QIA21_03485: methyl-accepting chemotaxis protein [K03406]
QIA21_03575: methyl-accepting chemotaxis protein [K03406]
QIA21_03580: methyl-accepting chemotaxis protein [K03406]
QIA21_04030: methyl-accepting chemotaxis protein [K03406]
QIA21_04035: methyl-accepting chemotaxis protein [K03406]
QIA21_03425: chemotaxis protein CheA [K03407; EC 2.7.13.3]
QIA21_03975: chemotaxis protein CheW [K03407; EC 2.7.13.3]
QIA21_02150: chemotaxis protein CheW [K03408]
QIA21_03415: chemotaxis protein CheW [K03408]
QIA21_03980: CheR family methyltransferase [K03408]
QIA21_03345: response regulator [K03413]
QIA21_03440: response regulator [K03413]
QIA21_03990: response regulator [K03413]
QIA21_03985: chemotaxis protein CheX [K03409]
QIA21_02645: chemotaxis protein CheB [K03412; EC 3.1.1.61, 3.5.1.44]
QIA21_03430: CheB methylesterase domain-containing protein [K03412; EC 3.1.1.61, 3.5.1.44]
QIA21_03625: chemotaxis protein CheD [K03411; EC 3.5.1.44]
QIA21_00815: protein-glutamate O-methyltransferase [K00575; EC 2.1.1.80]
QIA21_02640: protein-glutamate O-methyltransferase [K00575; EC 2.1.1.80]
QIA21_01705: flagellar motor switch protein FliG [K02410]
fliG (QIA21_02045): flagellar motor switch protein FliG [K02410]
fliM (QIA21_01985): flagellar motor switch protein FliM [K02416]
fliN (QIA21_01980): flagellar motor switch protein FliN [K02417]
QIA21_02000: motility protein A [K02556]
motB (QIA21_01995): flagellar motor protein MotB [K02557]
